AGORA2 Bacteroides ovatus ERR2230063, a genome-scale metabolic model of Bacteroides ovatus ERR2230063: subsystems with one or two reactions

- 4-nitrophenyl phosphate(2-) + Water -> proton + hydrogenphosphate + 4-Hydroxynitrobenzene, p-Nitrophenol in the cytosol. 4-Nitrophenyl phosphate phosphohydrolase (EC 3.1.3.1, 3.1.3.2, 3.1.3.41), encoded by ERR2230063.contigs.RAST.CDS.4764 or ERR2230063.contigs.RAST.CDS.4188.
- Benzamide + Water -> benzoate + Ammonium in the cytosol. Acylamide aminohydrolase (EC 3.5.1.4), encoded by ERR2230063.contigs.RAST.CDS.1878.
Subsystem: Aminobenzoate degradation

- (2-Aminoethyl)phosphonate + Pyruvate -> L-alanine + Phosphonoacetaldehyde in the cytosol. 2 aminoethylphosphonate pyruvate transaminase (EC 2.6.1.37), encoded by ERR2230063.contigs.RAST.CDS.3643.
Subsystem: Phosphonate and phosphinate metabolism

- L-aspartate + proton -> beta-alanine + Carbon dioxide in the cytosol. Aspartate 1-Decarboxylase (EC 4.1.1.11, 4.1.1.15), encoded by ERR2230063.contigs.RAST.CDS.4112.
Subsystem: Beta-alanine metabolism

- Benzamide [extracellular space] <-> Benzamide [periplasm]. Benzamide diffusion extracellular to periplasm, no gene assigned.
Subsystem: Transport, extracellular

- 2-Carboxy-2,5-dihydro-5-oxofuran-2-acetate + proton -> 5-Oxo-4,5-dihydrofuran-2-acetate + Carbon dioxide in the cytosol. 4-carboxymuconolactone decarboxylase (EC 4.1.1.44), encoded by ERR2230063.contigs.RAST.CDS.981.
Subsystem: Benzoate degradation

- CoM-S-S-CoB + Dihydromethanophenazine <-> Coenzyme B + Coenzyme M + Methanophenazine in the cytosol. Coenzyme B:coenzyme M:methanophenazine oxidoreductase (EC 1.8.98.1), encoded by ERR2230063.contigs.RAST.CDS.4250 or ERR2230063.contigs.RAST.CDS.4249 or ERR2230063.contigs.RAST.CDS.4251.
Subsystem: Methane metabolism

- dTTP + D-Glucose 1-phosphate + proton -> dTDP-glucose(2-) + Diphosphate in the cytosol. Glucose-1-Phosphate Thymidylyltransferase (EC 2.7.7.24), encoded by ERR2230063.contigs.RAST.CDS.2 or ERR2230063.contigs.RAST.CDS.3660.
- dTDP-glucose(2-) -> dTDP-4-dehydro-6-deoxy-alpha-D-glucose(2-) + Water in the cytosol. DTDPglucose 4, 6-Dehydratase (EC 4.2.1.46), encoded by ERR2230063.contigs.RAST.CDS.1160 or ERR2230063.contigs.RAST.CDS.2122 or ERR2230063.contigs.RAST.CDS.3659 or ERR2230063.contigs.RAST.CDS.2616.
Subsystem: Nucleotide sugar metabolism

- L-Glutamyl-tRNA(Glu) + proton + Nicotinamide adenine dinucleotide phosphate - reduced -> L-Glutamate 1-semialdehyde + Nicotinamide adenine dinucleotide phosphate + tRNA (Glu) in the cytosol. glutamyl-tRNA reductase (EC 1.2.1.70), no gene assigned.
- ATP + L-glutamate + tRNA (Glu) -> AMP + L-Glutamyl-tRNA(Glu) + Diphosphate in the cytosol. Glutamyl-tRNA synthetase (EC 6.1.1.17), encoded by ERR2230063.contigs.RAST.CDS.849.
Subsystem: tRNA Charging

- GTP + Water -> 7,8-dihydroneopterin 3-triphosphate(4-) + Formate + proton in the cytosol. GTP Cyclohydrolase I (EC 3.5.4.16), encoded by ERR2230063.contigs.RAST.CDS.3083.
Subsystem: Tetrahydrobiopterin metabolism

- Carbon dioxide + Water <-> proton + Bicarbonate in the cytosol. Carboxylic Acid Dissociation (EC 4.2.1.1), encoded by ERR2230063.contigs.RAST.CDS.3857.
Subsystem: Miscellaneous

- Isopentenyl diphosphate <-> Dimethylallyl diphosphate in the cytosol. Isopentenyl-Diphosphate D-Isomerase (EC 5.3.3.2), encoded by ERR2230063.contigs.RAST.CDS.4040 or ERR2230063.contigs.RAST.CDS.129.
Subsystem: Squalene and cholesterol synthesis

- Water + Phosphonoacetaldehyde -> Acetaldehyde + hydrogenphosphate in the cytosol. phosphonoacetaldehyde hydrolase (EC 3.11.1.1), encoded by ERR2230063.contigs.RAST.CDS.3644.
Subsystem: Aminophosphonate metabolism

- Water + Diphosphate -> proton + 2 hydrogenphosphate in the cytosol. Inorganic Diphosphatase (EC 3.6.1.1), no gene assigned.
- Water + triphosphate(5-) -> proton + hydrogenphosphate + Diphosphate in the cytosol. Inorganic Triphosphatase (EC 3.6.1.25), no gene assigned.
Subsystem: Oxidative phosphorylation

- Nicotinamide adenine dinucleotide phosphate + Protein dithiol <-> proton + Nicotinamide adenine dinucleotide phosphate - reduced + Protein disulfide in the cytosol. NADPH protein-disulfide oxidoreductase, encoded by ERR2230063.contigs.RAST.CDS.318 or ERR2230063.contigs.RAST.CDS.384.
- Water + Peptide-L-methionine + Oxidized thioredoxin <-> Peptide-L-methionine (R)-S-oxide + Reduced thioredoxin in the cytosol. Peptide-methionine thioredoxin-disulfide S-oxidoreductase, encoded by ERR2230063.contigs.RAST.CDS.1581.
Subsystem: Others

- ATP + Lipoate <-> lipoyl-AMP(1-) + Diphosphate in the cytosol. RE1944 (EC 2.3.1.65), encoded by ERR2230063.contigs.RAST.CDS.192.
Subsystem: Lipoate metabolism

- ATP + GTP + Water + sulfate -> 5-adenylyl sulfate(2-) + GDP + hydrogenphosphate + Diphosphate in the cytosol. Sulfate adenyltransferase (EC 2.7.7.4), encoded by ERR2230063.contigs.RAST.CDS.536 and ERR2230063.contigs.RAST.CDS.535.
- proton + Nicotinamide adenine dinucleotide phosphate - reduced + Oxidized thioredoxin <-> Nicotinamide adenine dinucleotide phosphate + Reduced thioredoxin in the cytosol. Thioredoxin reductase (EC 1.8.1.9), encoded by ERR2230063.contigs.RAST.CDS.4139.
Subsystem: Sulfur metabolism